Chlorella_variabilis_iAJ526 (ankueken/Upstream_Algorithm): Fatty Acid Elongation
Organism: Chlorella variabilis
24 reactions and 1 gene.

- Acetyl CoA + Butyryl CoA => CoA + 3 Oxohexanoyl CoA in the mitochondria. acetyl_CoA C_acyltransferase C6:0 (EC 2.3.1.16, 2.3.1.9), encoded by CHLNCDRAFT_143854.
- 3 Oxohexanoyl CoA + NADH + H+ <=> (S) Hydroxyhexanoyl CoA + NAD in the mitochondria. 3_hydroxyacyl_CoA dehydrogenase C6:0 (EC 1.1.1.211, 1.1.1.35), no gene assigned.
- (S) Hydroxyhexanoyl CoA <=> H2O + (2E) Hexenoyl CoA in the mitochondria. enoyl_CoA hydratase C6:0 (EC 4.2.1.17, 4.2.1.74), no gene assigned.
- (2E) Hexenoyl CoA + NADPH + H+ => Hexanoyl CoA + NADP in the mitochondria. trans_2_enoyl_CoA reductase NADPH C6:0 (EC 1.3.1.38, 1.3.1.8), no gene assigned.
- Acetyl CoA + Hexanoyl CoA => CoA + 3 Oxooctanoyl CoA in the mitochondria. acetyl_CoA C_acyltransferase C8:0 (EC 2.3.1.9), encoded by CHLNCDRAFT_143854.
- 3 Oxooctanoyl CoA + NADH + H+ <=> (S) Hydroxyoctanoyl CoA + NAD in the mitochondria. 3_hydroxyacyl_CoA dehydrogenase C8:0 (EC 1.1.1.211, 1.1.1.35), no gene assigned.
- (S) Hydroxyoctanoyl CoA <=> H2O + (2E) Octenoyl CoA in the mitochondria. enoyl_CoA hydratase C8:0, no gene assigned.
- (2E) Octenoyl CoA + NADPH + H+ => Octanoyl CoA + NADP in the mitochondria. trans_2_enoyl_CoA reductase NADPH C8:0, no gene assigned.
- Acetyl CoA + Octanoyl CoA => CoA + 3 Oxodecanoyl CoA in the mitochondria. acetyl_CoA C_acyltransferase C10:0 (EC 2.3.1.16, 2.3.1.9), encoded by CHLNCDRAFT_143854.
- 3 Oxodecanoyl CoA + NADH + H+ <=> (S) Hydroxydecanoyl CoA + NAD in the mitochondria. 3_hydroxyacyl_CoA dehydrogenase C10:0 (EC 1.1.1.211, 1.1.1.35), no gene assigned.
- (S) Hydroxydecanoyl CoA <=> H2O + (2E) Decenoyl CoA in the mitochondria. enoyl_CoA hydratase C10:0, no gene assigned.
- (2E) Decenoyl CoA + NADPH + H+ => Decanoyl CoA + NADP in the mitochondria. trans_2_enoyl_CoA reductase NADPH C10:0, no gene assigned.
- Acetyl CoA + Decanoyl CoA => CoA + 3 Oxododecanoyl CoA in the mitochondria. acetyl_CoA C_acyltransferase C12:0 (EC 2.3.1.9), encoded by CHLNCDRAFT_143854.
- 3 Oxododecanoyl CoA + NADH + H+ <=> (S) 3 Hydroxydodecanoyl CoA + NAD in the mitochondria. 3_hydroxyacyl_CoA dehydrogenase C12:0 (EC 1.1.1.211, 1.1.1.35), no gene assigned.
- (S) 3 Hydroxydodecanoyl CoA <=> H2O + (2E) Dodecenoyl CoA in the mitochondria. enoyl_CoA hydratase C12:0, no gene assigned.
- (2E) Dodecenoyl CoA + NADPH + H+ => Lauroyl CoA + NADP in the mitochondria. trans_2_enoyl_CoA reductase NADPH C12:0, no gene assigned.
- Acetyl CoA + Lauroyl CoA => CoA + 3 Oxotetradecanoyl CoA in the mitochondria. acetyl_CoA C_acyltransferase C14:0 (EC 2.3.1.16, 2.3.1.9), encoded by CHLNCDRAFT_143854.
- 3 Oxotetradecanoyl CoA + NADH + H+ <=> (S) 3 Hydroxytetradecanoyl CoA + NAD in the mitochondria. 3_hydroxyacyl_CoA dehydrogenase C14:0 (EC 1.1.1.211, 1.1.1.35), no gene assigned.
- (S) 3 Hydroxytetradecanoyl CoA <=> H2O + (2E) Tetradecenoyl CoA in the mitochondria. enoyl_CoA hydratase C14:0, no gene assigned.
- (2E) Tetradecenoyl CoA + NADPH + H+ => Myristoyl CoA + NADP in the mitochondria. trans_2_enoyl_CoA reductase NADPH C14:0, no gene assigned.
- Acetyl CoA + Myristoyl CoA => CoA + 3 Oxopalmitoyl CoA in the mitochondria. acetyl_CoA C_acyltransferase C16:0 (EC 2.3.1.155, 2.3.1.16, 2.3.1.9), encoded by CHLNCDRAFT_143854.
- 3 Oxopalmitoyl CoA + NADH + H+ <=> (S)-3-Hydroxyhexadecanoyl-CoA + NAD in the mitochondria. 3_hydroxyacyl_CoA dehydrogenase C16:0 (EC 1.1.1.211, 1.1.1.35), no gene assigned.
- (S)-3-Hydroxyhexadecanoyl-CoA <=> trans-Hexadec-2-enoyl-CoA + H2O in the mitochondria. enoyl_CoA hydratase C16:0, no gene assigned.
- trans-Hexadec-2-enoyl-CoA + NADPH + H+ => Palmitoyl CoA + NADP in the mitochondria. trans_2_enoyl_CoA reductase NADPH C16:0, no gene assigned.